Dimethylallyl diphosphate biosynthesis in Leptospira weilii serovar Ranarum str. ICFT

Class: Isoprenoid biosynthesis. Proteins placed by automatic annotation (unreviewed entries).

Sub-pathway: dimethylallyl diphosphate from (2E)-4-hydroxy-3-methylbutenyl diphosphate
Step 1 of 1: 4-hydroxy-3-methylbut-2-enyl diphosphate reductase (EC 1.17.7.4). Genes: ispH (LEP1GSC060_1078, N1WJH3)
  isopentenyl diphosphate + 2 oxidized [2Fe-2S]-[ferredoxin] + H2O = (2E)-4-hydroxy-3-methylbut-2-enyl diphosphate + 2 reduced [2Fe-2S]-[ferredoxin] + 2 H(+) [RHEA:24488]
  dimethylallyl diphosphate + 2 oxidized [2Fe-2S]-[ferredoxin] + H2O = (2E)-4-hydroxy-3-methylbut-2-enyl diphosphate + 2 reduced [2Fe-2S]-[ferredoxin] + 2 H(+) [RHEA:24825]
